Furfural degradation - Paraburkholderia phytofirmans PsJN
KEGG pathway bpy00365
Organism: Paraburkholderia phytofirmans PsJN (Prokaryotes > Bacteria > Betaproteobacteria > Paraburkholderia)
Derived from the reference map by orthology, which does not show that the pathway is active here.
Class: Metabolism > Xenobiotics biodegradation and metabolism

[Reactions]
  Furfural => 2-Furoate. Furfural + H2O + Oxygen <=> 2-Furoate + Hydrogen peroxide (R10212). Catalysed by 5-(hydroxymethyl)furfural/furfural oxidase: Bphyt_2180, Bphyt_6155.
  2-Furoate => 2-Furoyl-CoA. ATP + 2-Furoate + CoA <=> AMP + Diphosphate + 2-Furoyl-CoA (R02986, EC 6.2.1.31). Catalysed by 2-furoate---CoA ligase: Bphyt_2182.
  2-Furoyl-CoA => S-(5-Hydroxy-2-furoyl)-CoA. 2-Furoyl-CoA + Acceptor + H2O <=> S-(5-Hydroxy-2-furoyl)-CoA + Reduced acceptor (R02987, EC 1.3.99.8). Catalysed by 2-furoyl-CoA dehydrogenase large subunit: Bphyt_2185; 2-furoyl-CoA dehydrogenase FAD binding subunit: Bphyt_2184; 2-furoyl-CoA dehydrogenase 2Fe-2S iron sulfur subunit: Bphyt_2183.
  2-Oxoglutaryl-CoA => 2-Oxoglutarate. 2-Oxoglutaryl-CoA + H2O <=> 2-Oxoglutarate + CoA (R10210). Catalysed by 2-oxoglutaroyl-CoA hydrolase: Bphyt_2181.
  5-Hydroxymethyl-2-furaldehyde => 2,5-Furandicarboxylate. 5-Hydroxymethyl-2-furaldehyde + 3 Oxygen + 2 H2O <=> 2,5-Furandicarboxylate + 3 Hydrogen peroxide (R10858, EC 1.1.3.47). Catalysed by 5-(hydroxymethyl)furfural/furfural oxidase: Bphyt_2180, Bphyt_6155.
  2,5-Furandicarboxylate => 2-Furoate. 2,5-Furandicarboxylate <=> 2-Furoate + CO2 (R10213). Catalysed by 2,5-furandicarboxylate decarboxylase 1: Bphyt_2187; 2,5-furandicarboxylate decarboxylase 2: Bphyt_2186.

[Compounds on the reference map, across all species]
2-Oxoglutarate; 2-Furoyl-CoA; 2-Furoate; S-(5-Hydroxy-2-furoyl)-CoA; 5-Hydroxymethyl-2-furaldehyde; Furfural; Furfuryl alcohol; 5-Hydroxymethylfurfuryl alcohol; 2-Oxoglutaryl-CoA; 2,5-Furandicarboxylate

[Related pathways]
  Citrate cycle (TCA cycle)
